# Cytoskeleton organisation > actin and tubulin folding > Prefoldin co-chaperone complex > component PFD1

Organism: Pisum sativum
Source: MapMan bin assignment (PLAZA 5.0)

Genes assigned to this bin (1):
- Psat0s418g0040

Identifier: 20.3.2.1
Parent bin: Cytoskeleton organisation > actin and tubulin folding > Prefoldin co-chaperone complex
